# Mycolic acid biosynthesis - Limosilactobacillus reuteri SD2112
KEGG pathway lru00074
Organism: Limosilactobacillus reuteri SD2112 (Prokaryotes > Bacteria > Bacilli > Limosilactobacillus)
Projected from a reference pathway through KEGG orthologs, so not all of it need apply to this organism.
Class: Metabolism > Lipid metabolism

Mycolic acids are alpha-alkyl, beta-hydroxy long-chain fatty acids, which are essential components of the cell walls of mycobacteria and related bacteria such as Nocardia and Rhodococcus. The structures of mycolic acids are composed of a meromycolic chain and an alpha-branch. Functional groups and carbon chain lengths vary depending on the genus, species and strain levels of bacteria. Corynebacteria also synthesize mycolic acids, called corynomycolic acids, which are shorter and less modified than mycobacterial mycolic acids. In mycobacteria, the biosynthetic pathway starts with de novo synthesis and elongation of fatty acids by FAS I and FAS II, respectively. FAS II products undergo further elongation, desaturation and modification to produce meromycolic acids, while carboxylation of very-long-chain acyl-CoA further elongated by FAS I yields carboxyacyl-CoA (alpha-branch). Mycolic beta-ketoester formed by condensation of the activated meromycolic chain and the carboxylated acyl chain, upon reduction, leads to the mature mycolate, TMM (trehalose monomycolate). Mycolyltransferase (Ag85) then catalyzes the transfer of a mycolate from TMM to the cell wall arabinogalactan and to other TMMs to form mAGP and TDM (trehalose dimycolate), respectively.

## Reactions
* Malonyl-CoA + Acyl-carrier protein => Malonyl-[acyl-carrier protein]. Malonyl-CoA + Acyl-carrier protein <=> CoA + Malonyl-[acyl-carrier protein] (R01626, EC 2.3.1.39). Catalysed by [acyl-carrier-protein] S-malonyltransferase: HMPREF0538_20010.
* Apo-[acyl-carrier protein] => Acyl-carrier protein. CoA + Apo-[acyl-carrier protein] <=> Adenosine 3',5'-bisphosphate + Acyl-carrier protein (R01625, EC 2.7.8.7). Catalysed by holo-[acyl-carrier protein] synthase: acpS (HMPREF0538_21433).

## Other genes on the map
* HMPREF0538_20011: putative acyl carrier protein [K02078]
* acpP (HMPREF0538_20165): acyl carrier protein [K02078]
